A KEGG organism pathway
Organism: Bacillus pseudomycoides 219298 (Prokaryotes > Bacteria > Bacilli > Bacillus)
The steps and any description are KEGG's general ones. This genome's genes are matched to them by orthology.

Reactions:
- 1D-myo-Inositol 3-phosphate => myo-Inositol. 1D-myo-Inositol 3-phosphate + H2O <=> myo-Inositol + Orthophosphate (R01187, EC 3.1.3.25). Catalysed by myo-inositol-1(or 4)-monophosphatase: DJ92_1050, DJ92_5558.
- 1-Phosphatidyl-D-myo-inositol => Inositol 1-phosphate. 1-Phosphatidyl-D-myo-inositol + H2O <=> Inositol 1-phosphate + 1,2-Diacyl-sn-glycerol (R03332, EC 3.1.4.3). Catalysed by phospholipase C: plc (DJ92_3267).
- Inositol 1-phosphate => myo-Inositol. Inositol 1-phosphate + H2O <=> myo-Inositol + Orthophosphate (R01185, EC 3.1.3.25). Catalysed by myo-inositol-1(or 4)-monophosphatase: DJ92_1050, DJ92_5558.
- myo-Inositol 4-phosphate => myo-Inositol. myo-Inositol 4-phosphate + H2O <=> myo-Inositol + Orthophosphate (R01186, EC 3.1.3.25). Catalysed by myo-inositol-1(or 4)-monophosphatase: DJ92_1050, DJ92_5558.
- Phytic acid => D-myo-Inositol 1,2,4,5,6-pentakisphosphate. Phytic acid + H2O <=> D-myo-Inositol 1,2,4,5,6-pentakisphosphate + Orthophosphate (R03371, EC 3.1.3.8). Catalysed by 3-phytase: phy (DJ92_3582).
- D-Glucose 6-phosphate <=> 1D-myo-Inositol 3-phosphate (R07324, EC 5.5.1.4). Catalysed by myo-inositol-1-phosphate synthase: DJ92_4758.

The pathway described above: Inositol phosphate metabolism - Bacillus pseudomycoides 219298
KEGG pathway bmyc00562
Class: Metabolism > Carbohydrate metabolism
